EMBL GEMs Bacillus solani FJAT 18043: Transport
Organism: Bacillus solani FJAT 18043
102 reactions and 140 genes.
The model file names no subsystems; reactions are grouped by the subsystem or pathway that their identifiers have in BiGG, VMH, KEGG or MetaCyc, so a group may be only a fragment of its pathway.

- H+ [extracellular space] + 2 Hydroxymethyl phenol [extracellular space] <=> H+ [cytosol] + 2 Hydroxymethyl phenol [cytosol]. 2  hydroxymethyl phenol transport inout via proton symport, no gene assigned.
- H+ [extracellular space] + 2-Phosphoglycolate [extracellular space] <=> 2-Phosphoglycolate [cytosol] + H+ [cytosol]. 2 Phosphoglycolate transport inout via proton symport, no gene assigned.
- L Arabinitol [extracellular space] <=> L Arabinitol [cytosol]. L arabinitol transport via passive diffusion, no gene assigned.
- Phosphoenolpyruvate [cytosol] + N-Acetyl-D-glucosamine [extracellular space] => N-Acetyl-D-glucosamine 6-phosphate [cytosol] + Pyruvate [cytosol]. N-Acetyl-D-glucosamine transport via PEP:Pyr PTS, encoded by WP_053475046.1.
- Putrescine [cytosol] + Agmatine [periplasm] <=> Agmatine [cytosol] + Putrescine [periplasm]. Agmatine/putrescine antiporter (periplasm), encoded by WP_053474529.1 or WP_053476592.1.
- ATP [cytosol] + H2O [cytosol] + L-Alanine [extracellular space] => ADP [cytosol] + L-Alanine [cytosol] + H+ [cytosol] + Phosphate [cytosol]. L-alanine transport via ABC system, encoded by WP_053477776.1 and WP_053477777.1 and WP_053477778.1 and WP_053478900.1 and WP_056686142.1.
- ATP [cytosol] + H2O [cytosol] + L-Arabinose [extracellular space] => ADP [cytosol] + L-Arabinose [cytosol] + H+ [cytosol] + Phosphate [cytosol]. L-arabinose transport via ABC system (EC 3.6.3.17), encoded by WP_056681917.1 or (WP_053478827.1 and WP_082446769.1 and WP_082446818.1).
- Phosphoenolpyruvate [cytosol] + Arbutin [extracellular space] => Arbutin 6-phosphate [cytosol] + Pyruvate [cytosol]. Arbutin transport via PEPPyr PTS, no gene assigned.
- L-Asparagine [extracellular space] + H+ [extracellular space] <=> L-Asparagine [cytosol] + H+ [cytosol]. L asparagine reversible transport via proton symport, encoded by WP_053475925.1.
- L-Aspartate [extracellular space] + H+ [extracellular space] <=> L-Aspartate [cytosol] + H+ [cytosol]. L aspartate reversible transport via proton symport, encoded by WP_053475925.1 or WP_053478404.1.
- Beta-Alanine [extracellular space] + H+ [extracellular space] => Beta-Alanine [cytosol] + H+ [cytosol]. Beta Alanine transport in via proton symport, encoded by WP_053474529.1.
- R R 2 3 Butanediol [cytosol] <=> R R 2 3 Butanediol [extracellular space]. R R  butanediol transport, no gene assigned.
- ATP [cytosol] + Calcium [cytosol] + H2O [cytosol] => ADP [cytosol] + H+ [cytosol] + Phosphate [cytosol] + Calcium [extracellular space]. Calcium efflux  via ABC system (EC 3.6.3, 3.6.3.8), encoded by WP_056684064.1.
- Calcium [cytosol] + H+ [extracellular space] <=> H+ [cytosol] + Calcium [extracellular space]. Calcium transport inout via proton antiporter, encoded by WP_075209084.1.
- ATP [cytosol] + Cadmium [cytosol] + H2O [cytosol] => ADP [cytosol] + H+ [cytosol] + Phosphate [cytosol] + Cadmium [extracellular space]. Cadmium transport out via ABC system (EC 3.6.3.46), encoded by WP_053479030.1.
- Cadmium [cytosol] + H+ [extracellular space] + Potassium [extracellular space] => H+ [cytosol] + Potassium [cytosol] + Cadmium [extracellular space]. Cadminum transport out via antiport, encoded by WP_053477929.1.
- ATP [cytosol] + H2O [cytosol] + Cellulose (n=6 repeating units) [extracellular space] => ADP [cytosol] + H+ [cytosol] + Phosphate [cytosol] + Cellulose (n=6 repeating units) [cytosol]. Oligo-cellulose (6) transport via ABC system, no gene assigned.
- Phosphoenolpyruvate [cytosol] + Cellobiose [extracellular space] => Pyruvate [periplasm] + 6pgg c [cytosol]. Cellobiose transport via PEP:Pyr PTS, encoded by WP_053478919.1.
- ATP [cytosol] + H2O [cytosol] + Choline [extracellular space] => ADP [cytosol] + Choline [cytosol] + H+ [cytosol] + Phosphate [cytosol]. Choline transport via ABC system, encoded by WP_056682651.1 and WP_056682655.1.
- Citrate [extracellular space] + H+ [extracellular space] + Nickel [extracellular space] => Citrate [cytosol] + H+ [cytosol] + Nickel [cytosol]. Citrate transport in via Ni complex, no gene assigned.
- ATP [cytosol] + H2O [cytosol] + Co2+ [extracellular space] => ADP [cytosol] + Co2+ [cytosol] + H+ [cytosol] + Phosphate [cytosol]. Cobalt transport via ABC system, encoded by (WP_056682686.1 and WP_056682688.1) or (WP_053478238.1 and WP_056681738.1 and WP_056681740.1).
- ATP [cytosol] + H2O [cytosol] + L-Carnitine [extracellular space] => ADP [cytosol] + L-Carnitine [cytosol] + H+ [cytosol] + Phosphate [cytosol]. L-carnitine transport via ABC system, encoded by WP_056682651.1 and WP_056682655.1.
- Cytosine [extracellular space] + H+ [extracellular space] => Cytosine [cytosol] + H+ [cytosol]. Cytosine transport in via proton symport, encoded by WP_053478405.1.
- ATP [cytosol] + Cu2+ [cytosol] + H2O [cytosol] => ADP [cytosol] + H+ [cytosol] + Phosphate [cytosol] + Cu2+ [extracellular space]. Copper export via ATPase (EC 3.6.3.4), encoded by WP_056683043.1 or WP_056686479.1.
- Cytidine [extracellular space] + H+ [extracellular space] => Cytidine [cytosol] + H+ [cytosol]. Cytidine transport in via proton symport, encoded by WP_053474656.1.
- D-Alanine [extracellular space] + H+ [extracellular space] <=> D-Alanine [cytosol] + H+ [cytosol]. D-alanine transport via proton symport, encoded by WP_053476357.1 or WP_056682520.1 or WP_056684562.1.
- H+ [extracellular space] + Dextrin [extracellular space] => H+ [cytosol] + Dextrin [cytosol]. Dextrin transport in via proton symport, no gene assigned.
- ATP [cytosol] + H2O [cytosol] + Cys-Gly [extracellular space] => ADP [cytosol] + Cys-Gly [cytosol] + H+ [cytosol] + Phosphate [cytosol]. Dipeptide transport via ABC system  cgly, encoded by WP_053477907.1 and WP_053477908.1 and WP_053477909.1 and WP_053477910.1.
- H+ [extracellular space] + D-Serine [extracellular space] <=> H+ [cytosol] + D-Serine [cytosol]. D-serine transport via proton symport, encoded by WP_053476357.1.
- ATP [cytosol] + H2O [cytosol] + Fe2+ [extracellular space] => ADP [cytosol] + Fe2+ [cytosol] + H+ [cytosol] + Phosphate [cytosol]. Iron (II) transport via ABC system, encoded by WP_053475121.1 or WP_053477157.1 or WP_056687015.1 or (WP_053475043.1 and WP_053477474.1 and WP_082446506.1).
- ATP [cytosol] + H2O [cytosol] + Fe3+ [extracellular space] => ADP [cytosol] + Fe3+ [cytosol] + H+ [cytosol] + Phosphate [cytosol]. Iron (III) transport via ABC system (EC 3.6.3.30), encoded by WP_056686495.1 and WP_056686499.1 and WP_056686501.1.
- ATP [cytosol] + H2O [cytosol] + 2 Citrate [extracellular space] + Fe3+ [extracellular space] => ADP [cytosol] + 2 Citrate [cytosol] + Fe3+ [cytosol] + H+ [cytosol] + Phosphate [cytosol]. Iron  III  dicitrate transport via ABC system, encoded by WP_056686165.1 and WP_056686168.1 and WP_056687286.1.
- Formate [extracellular space] + H+ [extracellular space] => Formate [cytosol] + H+ [cytosol]. Formate transport in via proton symport, encoded by WP_056685094.1.
- D-Fructose [periplasm] + H+ [periplasm] => D-Fructose [cytosol] + H+ [cytosol]. D-fructose transport in via proton symport (periplasm), encoded by WP_056681866.1.
- D-Galactose [extracellular space] + H+ [extracellular space] => D-Galactose [cytosol] + H+ [cytosol]. D galactose transport in via proton symport, encoded by WP_056682263.1.
- Phosphoenolpyruvate [cytosol] + Galactitol [extracellular space] => Galactitol 1-phosphate [cytosol] + Pyruvate [cytosol]. Galactitol transport via PEP:Pyr PTS, encoded by WP_053476653.1 and WP_053476654.1 and WP_053477571.1.
- D-Galacturonate [extracellular space] + H+ [extracellular space] <=> D-Galacturonate [cytosol] + H+ [cytosol]. D-galacturonate transport via proton symport, reversible, encoded by WP_056686615.1.
- Phosphoenolpyruvate [cytosol] + D-Glucosamine [extracellular space] => D-Glucosamine 6-phosphate [cytosol] + Pyruvate [cytosol]. D-glucosamine transport via PEP:Pyr PTS, encoded by WP_053475408.1 and WP_053479324.1 and WP_056683961.1.
- H+ [extracellular space] + D Gluconate [extracellular space] => H+ [cytosol] + D Gluconate [cytosol]. D gluconate transport via proton symport, encoded by WP_053478400.1.
- Phosphoenolpyruvate [cytosol] + D-Glucose [extracellular space] => D-Glucose 6-phosphate [cytosol] + Pyruvate [cytosol]. D-glucose transport via PEP:Pyr PTS, encoded by WP_053479324.1 or (WP_053475408.1 and WP_056682302.1 and WP_056683961.1).
- D-Glucuronate [extracellular space] + H+ [extracellular space] <=> D-Glucuronate [cytosol] + H+ [cytosol]. D-glucuronate transport via proton symport, reversible, encoded by WP_056686615.1.
- ATP [cytosol] + H2O [cytosol] + L-Glutamine [extracellular space] => ADP [cytosol] + L-Glutamine [cytosol] + H+ [cytosol] + Phosphate [cytosol]. L-glutamine transport via ABC system (EC 3.6.3.21), encoded by (WP_053477738.1 and WP_056686190.1 and WP_056686193.1) or (WP_056683579.1 and WP_056683581.1 and WP_056683584.1 and WP_056687118.1).
- ATP [cytosol] + H2O [cytosol] + L-Glutamate [extracellular space] => ADP [cytosol] + L-Glutamate [cytosol] + H+ [cytosol] + Phosphate [cytosol]. L-glutamate transport via ABC system (EC 3.6.3.21), encoded by WP_056685904.1 and WP_056686899.1.
- L-Glutamate [extracellular space] + H+ [extracellular space] <=> L-Glutamate [cytosol] + H+ [cytosol]. L glutamate transport via proton symport  reversible, encoded by WP_053476183.1 or WP_053477696.1 or WP_053478404.1.
- L-Glutamate [extracellular space] + Sodium [extracellular space] => L-Glutamate [cytosol] + Sodium [cytosol]. Na+/glutamate symport, encoded by WP_053478404.1 or WP_056683364.1.
- ATP [cytosol] + H2O [cytosol] + Glycine betaine [extracellular space] => ADP [cytosol] + Glycine betaine [cytosol] + H+ [cytosol] + Phosphate [cytosol]. Glycine betaine transport via ABC system, encoded by (WP_056682651.1 and WP_056682655.1) or (WP_056685525.1 and WP_056685529.1 and WP_056687233.1).
- Glycine betaine [extracellular space] + H+ [extracellular space] <=> Glycine betaine [cytosol] + H+ [cytosol]. Glycine betaine transport via proton symport, reversible, encoded by WP_053478112.1.
- ATP [cytosol] + H2O [cytosol] + Glycerol 3-phosphate [extracellular space] => ADP [cytosol] + Glycerol 3-phosphate [cytosol] + H+ [cytosol] + Phosphate [cytosol]. Sn-Glycerol 3-phosphate transport via ABC system (EC 3.6.3.20), encoded by WP_053476481.1 and WP_053476483.1 and WP_056685174.1.
- H+ [periplasm] + Hexadecanoate (n-C16:0) [periplasm] => H+ [cytosol] + Hexadecanoate (n-C16:0) [cytosol]. Hexadecanoate transport via proton symport, encoded by WP_056686794.1.
- ATP [cytosol] + H2O [cytosol] + Hexanesulfonate [extracellular space] => ADP [cytosol] + H+ [cytosol] + Phosphate [cytosol] + Hexanesulfonate [cytosol]. Hexanesulfonate transport via ABC system, no gene assigned.
- H+ [extracellular space] + L-Histidine [extracellular space] <=> H+ [cytosol] + L-Histidine [cytosol]. L histidine reversible transport via proton symport, encoded by WP_053476592.1.
- H+ [extracellular space] + Hydroquinone [extracellular space] <=> H+ [cytosol] + Hydroquinone [cytosol]. Hydroquinone transport inout via proton symport, no gene assigned.
- Indole 3 acetaldehyde [cytosol] <=> Indole 3 acetaldehyde [extracellular space]. Indoleacetaldehyde transport  extracellular, no gene assigned.
- ATP [cytosol] + H2O [cytosol] + L-Isoleucine [extracellular space] => ADP [cytosol] + H+ [cytosol] + L-Isoleucine [cytosol] + Phosphate [cytosol]. L-isoleucine transport via ABC system, encoded by WP_053477776.1 and WP_053477777.1 and WP_053477778.1 and WP_053478900.1 and WP_056686142.1.
- H+ [extracellular space] + L-Isoleucine [extracellular space] <=> H+ [cytosol] + L-Isoleucine [cytosol]. L isoleucine reversible transport via proton symport, encoded by WP_053475726.1 or WP_053477315.1.
- H+ [extracellular space] + Myo-Inositol [extracellular space] <=> H+ [cytosol] + Myo-Inositol [cytosol]. Inositol transport in via proton symport, no gene assigned.
- ATP [cytosol] + H2O [cytosol] + Potassium [extracellular space] => ADP [cytosol] + H+ [cytosol] + Potassium [cytosol] + Phosphate [cytosol]. Potassium ABC transporter (EC 3.6.3.12), encoded by WP_056681855.1 and WP_056681858.1 and WP_056681863.1.
- Potassium [extracellular space] => Potassium [cytosol]. Potassium transport via uniport (facilitated diffusion), encoded by WP_053477839.1.
- ATP [cytosol] + H2O [cytosol] + L-Leucine [extracellular space] => ADP [cytosol] + H+ [cytosol] + L-Leucine [cytosol] + Phosphate [cytosol]. L-leucine transport via ABC system, encoded by WP_053477776.1 and WP_053477777.1 and WP_053477778.1 and WP_053478900.1 and WP_056686142.1.
- H+ [extracellular space] + L-Leucine [extracellular space] <=> H+ [cytosol] + L-Leucine [cytosol]. L leucine reversible transport via proton symport, encoded by WP_053475726.1 or WP_053477315.1.
- L-Lysine [cytosol] + H+ [extracellular space] => H+ [cytosol] + L-Lysine [extracellular space]. L lysine transport out via proton antiport reversible, encoded by WP_053478058.1 or WP_056684954.1.
- H+ [extracellular space] + D-Malate [extracellular space] => H+ [cytosol] + D-Malate [cytosol]. D malate transport in via proton symport, no gene assigned.
- L-Lactate [cytosol] + Sodium [cytosol] + 2 H+ [extracellular space] + L-Malate [extracellular space] => 2 H+ [cytosol] + L-Malate [cytosol] + L-Lactate [extracellular space] + Sodium [extracellular space]. Malate HNa lactate antiporter, encoded by WP_053479025.1.
- H+ [extracellular space] + L-Malate [extracellular space] <=> H+ [cytosol] + L-Malate [cytosol]. L malate reversible transport via proton symport, encoded by WP_053475925.1.
- H+ [periplasm] + L-Malate [periplasm] <=> H+ [cytosol] + L-Malate [cytosol]. Malate transport via diffusion (periplasm to cytosol), no gene assigned.
- ATP [cytosol] + H2O [cytosol] + Maltoheptaose [extracellular space] => ADP [cytosol] + H+ [cytosol] + Maltoheptaose [cytosol] + Phosphate [cytosol]. MALTHPabc, no gene assigned.
- ATP [cytosol] + H2O [cytosol] + L-Methionine [extracellular space] => ADP [cytosol] + H+ [cytosol] + L-Methionine [cytosol] + Phosphate [cytosol]. L-methionine transport via ABC system, encoded by (WP_053477765.1 and WP_053477849.1 and WP_056686148.1) or (WP_053478786.1 and WP_056686474.1 and WP_056686476.1).
- ATP [cytosol] + H2O [cytosol] + L Methionine S oxide [extracellular space] => ADP [cytosol] + H+ [cytosol] + Phosphate [cytosol] + L Methionine S oxide [cytosol]. L methionine S oxide transport via ABC system, encoded by WP_053477765.1 and WP_053477849.1 and WP_056686148.1.
- Magnesium [extracellular space] => Magnesium [cytosol]. Magnesium transport in/out via permease (no H+), encoded by WP_053477952.1 or WP_056681832.1 or WP_082446603.1.
- ATP [cytosol] + H2O [cytosol] + Mn2+ [extracellular space] => ADP [cytosol] + H+ [cytosol] + Mn2+ [cytosol] + Phosphate [cytosol]. Manganese transport via ABC system (EC 3.6.3.35), encoded by WP_053477424.1 or (WP_053477590.1 and WP_056685727.1) or (WP_053476719.1 and WP_053476720.1 and WP_053476721.1 and WP_056685377.1).
- H+ [extracellular space] + Mn2+ [extracellular space] => H+ [cytosol] + Mn2+ [cytosol]. Manganese transport in via proton symport, encoded by WP_056686633.1.
- ATP [cytosol] + H2O [cytosol] + Molybdate [extracellular space] => ADP [cytosol] + H+ [cytosol] + Molybdate [cytosol] + Phosphate [cytosol]. Molybdate transport via ABC system (EC 3.6.3.29), encoded by WP_056686508.1 or (WP_053476113.1 and WP_053476114.1 and WP_053476115.1).
- Sodium [cytosol] + 2 H+ [extracellular space] => 2 H+ [cytosol] + Sodium [extracellular space]. Sodium proton antiporter (H:NA is 2), encoded by WP_056686119.1.
- H+ [periplasm] + Ammonium [periplasm] => H+ [cytosol] + Ammonium [cytosol]. Ammonia ireversible transport (periplasm), encoded by WP_053476579.1.
- Nitrite [cytosol] + H+ [extracellular space] => H+ [cytosol] + Nitrite [extracellular space]. Nitrite transport out via proton antiport, encoded by WP_053476516.1.
- H+ [periplasm] + Undecaprenyl diphosphate galactose-rhamnose-mannose-abequose-acetyl [cytosol] => H+ [cytosol] + Undecaprenyl diphosphate galactose-rhamnose-mannose-abequose-acetyl [periplasm]. O-antigen unit (O5) translocase, no gene assigned.
- Undecaprenyl diphosphate galactose-rhamnose-mannose-abequose-acetyl [periplasm] => Undecaprenyl diphosphate galactose-rhamnose-mannose-abequose-acetyl [extracellular space]. O-antigen unit (O5) translocase, no gene assigned.
- H+ [extracellular space] + Phenylacetic acid [extracellular space] <=> H+ [cytosol] + Phenylacetic acid [cytosol]. PACt2r, no gene assigned.
- H+ [extracellular space] + L-Phenylalanine [extracellular space] <=> H+ [cytosol] + L-Phenylalanine [cytosol]. L phenylalanine reversible transport via proton symport, encoded by WP_053476592.1.
- ATP [cytosol] + H2O [cytosol] + Phosphate [extracellular space] => ADP [cytosol] + H+ [cytosol] + 2 Phosphate [cytosol]. Phosphate transport via ABC system (EC 3.6.3.27), encoded by WP_082446467.1 or (WP_053478006.1 and WP_053478007.1 and WP_056681826.1 and WP_082446467.1) or (WP_056685712.1 and WP_056685715.1 and WP_075209190.1 and WP_082446656.1).
- 3 Sodium [extracellular space] + Phosphate [extracellular space] => 3 Sodium [cytosol] + Phosphate [cytosol]. Phosphate transport in/out via three Na+ symporter, encoded by WP_053477027.1 or WP_053477064.1.
- ATP [cytosol] + H2O [cytosol] + L-Proline [extracellular space] => ADP [cytosol] + H+ [cytosol] + Phosphate [cytosol] + L-Proline [cytosol]. L-proline transport via ABC system, encoded by WP_056682651.1 and WP_056682655.1.
- H+ [extracellular space] + Raffinose [extracellular space] => H+ [cytosol] + Raffinose [cytosol]. Raffinose transport in via proton symport, no gene assigned.
- H+ [extracellular space] + Riboflavin [extracellular space] => H+ [cytosol] + Riboflavin [cytosol]. Riboflavin transport in via proton symport, encoded by WP_053476846.1.
- Phosphoenolpyruvate [cytosol] + Salicin [extracellular space] => Pyruvate [cytosol] + Salicin 6-phosphate [cytosol]. Salicin transport via PEP:Pyr PTS, no gene assigned.
- H+ [extracellular space] + L-Serine [extracellular space] <=> H+ [cytosol] + L-Serine [cytosol]. L serine reversible transport via proton symport, encoded by WP_053476357.1.
- H+ [extracellular space] + Sulfate [extracellular space] => H+ [cytosol] + Sulfate [cytosol]. Sulfate transport in via proton symport, encoded by WP_056682016.1 or WP_056682040.1.
- ATP [cytosol] + H2O [cytosol] + Spermidine [extracellular space] => ADP [cytosol] + H+ [cytosol] + Phosphate [cytosol] + Spermidine [cytosol]. Spermidine transport via ABC system (EC 3.6.3.31), encoded by WP_053476155.1 and WP_053476156.1 and WP_053476158.1 and WP_056684758.1.
- Sulfur [extracellular space] <=> Sulfur [cytosol]. Sulfur diffusion, spontaneous (no gene).
- Succinate [cytosol] + L-tartrate [extracellular space] <=> L-tartrate [cytosol] + Succinate [extracellular space]. Tartrate/succinate antiporter, no gene assigned.
- H+ [extracellular space] + Thymidine [extracellular space] => H+ [cytosol] + Thymidine [cytosol]. Thymidine transport in via proton symport, encoded by WP_053474656.1.
- H+ [extracellular space] + L-Tryptophan [extracellular space] <=> H+ [cytosol] + L-Tryptophan [cytosol]. L tryptophan reversible transport via proton symport, encoded by WP_053476592.1 or WP_056683420.1.
- H+ [extracellular space] + L-Tyrosine [extracellular space] <=> H+ [cytosol] + L-Tyrosine [cytosol]. L tyrosine reversible transport via proton symport, encoded by WP_053476592.1.
- H+ [extracellular space] + Uracil [extracellular space] => H+ [cytosol] + Uracil [cytosol]. Uracil transport in via proton symport, encoded by WP_056684056.1.
- H+ [extracellular space] + Urate [extracellular space] <=> H+ [cytosol] + Urate [cytosol]. Urate permease, encoded by WP_053476738.1 or WP_075209144.1.
- ATP [cytosol] + H2O [cytosol] + L-Valine [extracellular space] => ADP [cytosol] + H+ [cytosol] + Phosphate [cytosol] + L-Valine [cytosol]. L-valine transport via ABC system, encoded by WP_053477776.1 and WP_053477777.1 and WP_053477778.1 and WP_053478900.1 and WP_056686142.1.
- H+ [extracellular space] + L-Valine [extracellular space] <=> H+ [cytosol] + L-Valine [cytosol]. L valine reversible transport via proton symport, encoded by WP_053475726.1 or WP_053477315.1.
- H+ [extracellular space] + Xanthine [extracellular space] => H+ [cytosol] + Xanthine [cytosol]. Xanthine transport in via proton symport, encoded by WP_053476738.1 or WP_053478915.1.
- ATP [cytosol] + H2O [cytosol] + D-Ribose [extracellular space] => ADP [cytosol] + H+ [cytosol] + Phosphate [cytosol] + D-Ribose [cytosol]. D-ribose transport via ABC system (EC 3.6.3.17), encoded by WP_053476041.1 and WP_053476043.1 and WP_053477525.1 and WP_056684669.1.
- ATP [cytosol] + H2O [cytosol] + D-Ribose [cytosol] => ADP [cytosol] + H+ [cytosol] + Phosphate [cytosol] + D-Ribose [extracellular space]. D ribose transport out via ABC system, encoded by WP_053476041.1 and WP_053476043.1 and WP_053477525.1 and WP_056684669.1.
- Zinc [cytosol] + H+ [extracellular space] + Potassium [extracellular space] => H+ [cytosol] + Potassium [cytosol] + Zinc [extracellular space]. Zinc transport out via antiport, encoded by WP_053477929.1.
- ATP [cytosol] + H2O [cytosol] + Zinc [extracellular space] => ADP [cytosol] + H+ [cytosol] + Phosphate [cytosol] + Zinc [cytosol]. Zinc transport via ABC system (EC 3.6.3.5), encoded by WP_053477424.1 or (WP_053477590.1 and WP_056685727.1).

Genes: WP_053475046.1, WP_053474529.1, WP_053476592.1, WP_053477776.1, WP_053477777.1, WP_053477778.1, WP_053478900.1, WP_056686142.1, WP_056681917.1, WP_053478827.1, WP_082446769.1, WP_082446818.1, WP_053475925.1, WP_053478404.1, WP_056684064.1, WP_075209084.1, WP_053479030.1, WP_053477929.1, WP_053478919.1, WP_056682651.1, WP_056682655.1, WP_056682686.1, WP_056682688.1, WP_053478238.1, WP_056681738.1, WP_056681740.1, WP_053478405.1, WP_056683043.1, WP_056686479.1, WP_053474656.1, WP_053476357.1, WP_056682520.1, WP_056684562.1, WP_053477907.1, WP_053477908.1, WP_053477909.1, WP_053477910.1, WP_053475121.1, WP_053477157.1, WP_056687015.1, WP_053475043.1, WP_053477474.1, WP_082446506.1, WP_056686495.1, WP_056686499.1, WP_056686501.1, WP_056686165.1, WP_056686168.1, WP_056687286.1, WP_056685094.1, WP_056681866.1, WP_056682263.1, WP_053476653.1, WP_053476654.1, WP_053477571.1, WP_056686615.1, WP_053475408.1, WP_053479324.1, WP_056683961.1, WP_053478400.1, WP_056682302.1, WP_053477738.1, WP_056686190.1, WP_056686193.1, WP_056683579.1, WP_056683581.1, WP_056683584.1, WP_056687118.1, WP_056685904.1, WP_056686899.1, WP_053476183.1, WP_053477696.1, WP_056683364.1, WP_056685525.1, WP_056685529.1, WP_056687233.1, WP_053478112.1, WP_053476481.1, WP_053476483.1, WP_056685174.1, WP_056686794.1, WP_053475726.1, WP_053477315.1, WP_056681855.1, WP_056681858.1, WP_056681863.1, WP_053477839.1, WP_053478058.1, WP_056684954.1, WP_053479025.1, WP_053477765.1, WP_053477849.1, WP_056686148.1, WP_053478786.1, WP_056686474.1, WP_056686476.1, WP_053477952.1, WP_056681832.1, WP_082446603.1, WP_053477424.1, WP_053477590.1, WP_056685727.1, WP_053476719.1, WP_053476720.1, WP_053476721.1, WP_056685377.1, WP_056686633.1, WP_056686508.1, WP_053476113.1, WP_053476114.1, WP_053476115.1, WP_056686119.1, WP_053476579.1, WP_053476516.1, WP_082446467.1, WP_053478006.1, WP_053478007.1, WP_056681826.1, WP_056685712.1, WP_056685715.1, WP_075209190.1, WP_082446656.1, WP_053477027.1, WP_053477064.1, WP_053476041.1, WP_053476043.1, WP_053477525.1, WP_056684669.1, WP_053476846.1, WP_056682016.1, WP_056682040.1, WP_053476155.1, WP_053476156.1, WP_053476158.1, WP_056684758.1, WP_056683420.1, WP_056684056.1, WP_053476738.1, WP_075209144.1, WP_053478915.1